MapMan bin: Protein modification > phosphorylation > protein kinase (TLK)
Species: Petunia axillaris
Database: MapMan bin assignment (PLAZA 5.0)
Identifier: 18.4.20
Parent bin: Protein modification > phosphorylation

Genes assigned to this bin (1):
- Peaxi162Scf01091g00011
